Pathway: Base excision repair - Mycoplasmopsis columbina
KEGG pathway mcom03410
Organism: Mycoplasmopsis columbina (Prokaryotes > Bacteria > Mycoplasmatota > Mycoplasmopsis)
Derived from the reference map by orthology, which does not show that the pathway is active here.
Only part of this genome's gene assignments is listed here.
Class: Genetic Information Processing > Replication and repair

[Genes]
- nfo (NCTC10178_00484): putative endonuclease 4 [K01151; EC 3.1.21.2]
- ligA (NCTC10178_00347): DNA ligase (NAD(+)) [K01972; EC 6.5.1.2]
- ung (NCTC10178_00085): uracil-DNA glycosylase [K03648; EC 3.2.2.27]
- nei (NCTC10178_00240): DNA-formamidopyrimidine glycosylase [K10563; EC 3.2.2.23, 4.2.99.18]
